Organism: Sodiomyces alkalinus F11. Proteins placed by automatic annotation (unreviewed entries).

Sub-pathway: GMP from XMP (L-Gln route)
Step 1 of 1: GMP synthase (glutamine-hydrolyzing) (EC 6.3.5.2). Genes: SODALDRAFT_287038 (A0A3N2Q5Y3)
  XMP + L-glutamine + ATP + H2O = GMP + L-glutamate + AMP + diphosphate + 2 H(+) [RHEA:11680]

Pathway: GMP biosynthesis (purine metabolism) in Sodiomyces alkalinus F11.
